Organism: Himantopus himantopus. Proteins placed by automatic annotation (unreviewed entries).

Sub-pathway: isopentenyl diphosphate from (R)-mevalonate
Step 1 of 3: mevalonate kinase (EC 2.7.1.36). Genes: Mvk (HIMHIM_R09447, A0A7L1LMD5)
  (R)-mevalonate + ATP = (R)-5-phosphomevalonate + ADP + H(+) [RHEA:17065]

Pathway: isopentenyl diphosphate biosynthesis via mevalonate pathway (isoprenoid biosynthesis) in Himantopus himantopus.
